L-alanine degradation via transaminase pathway in Ophiophagus hannah

Class: Amino-acid degradation. Proteins placed by automatic annotation (unreviewed entries).

Sub-pathway: pyruvate from L-alanine
Step 1 of 1: alanine transaminase (EC 2.6.1.2). Genes: GPT2 (L345_01203, V8PEL8)
  L-alanine + 2-oxoglutarate = pyruvate + L-glutamate [RHEA:19453]
